Synechococcus sp. CC9605

Carbohydrate-active enzymes of this genome, by CAZy family (locus or protein name [GenBank protein]).
Taxonomy ID: 110662
Lineage: cellular organisms; Bacteria; Cyanobacteria; Chroococcales; Synechococcus
Glycoside Hydrolases (GH) in 17 proteins; GlycosylTransferases (GT) in 38 proteins; Carbohydrate Esterases (CE) in 2 proteins; Carbohydrate-Binding Modules (CBM) in 4 proteins

GH3 (1): Syncc9605_2351 [ABB36083.1]
GH13 (3): Syncc9605_0498 [ABB34272.1]; Syncc9605_0501 [ABB34275.1]; Syncc9605_2606 [ABB36333.1]
GH23 (2): Syncc9605_0276 [ABB34052.1]; Syncc9605_1797 [ABB35542.1]
GH38 (1): Syncc9605_0261 [ABB34037.1]
GH57 (1): Syncc9605_1940 [ABB35681.1]
GH77 (1): Syncc9605_1614 [ABB35363.1]
GH100 (1): Syncc9605_0487 [ABB34261.1]
GH104 (2): Syncc9605_1036 [ABB34794.1]; Syncc9605_1453 [ABB35207.1]
GH116 (1): Syncc9605_0920 [ABB34682.1]
GHnc (1): Syncc9605_0061 [ABB33840.1]
GT2 (12): Syncc9605_0060 [ABB33839.1]; Syncc9605_0162 [ABB33938.1]; Syncc9605_0194 [ABB33970.1]; Syncc9605_0339 [ABB34115.1]; Syncc9605_0794 [ABB34562.1]; Syncc9605_0970 [ABB34728.1]; Syncc9605_1221 [ABB34976.1]; Syncc9605_1512 [ABB35262.1]; Syncc9605_1741 [ABB35488.1]; Syncc9605_2031 [ABB35771.1]; Syncc9605_2352 [ABB36084.1]; Syncc9605_2369 [ABB36101.1]
GT4 (10): Syncc9605_0051 [ABB33830.1]; Syncc9605_0167 [ABB33943.1]; Syncc9605_0169 [ABB33945.1]; Syncc9605_0170 [ABB33946.1]; Syncc9605_0171 [ABB33947.1]; Syncc9605_0172 [ABB33948.1]; Syncc9605_0585 [ABB34359.1]; Syncc9605_0836 [ABB34604.1]; Syncc9605_2017 [ABB35758.1]; Syncc9605_2689 [ABB36414.1]
GT4+GT2 (1): Syncc9605_2036 [ABB35776.1]
GT5 (1): Syncc9605_1126 [ABB34881.1]
GT9 (1): Syncc9605_0619 [ABB34393.1]
GT19 (2): Syncc9605_2115 [ABB35854.1]; Syncc9605_2258 [ABB35995.1]
GT20 (1): Syncc9605_1407 [ABB35161.1]
GT26 (1): Syncc9605_0236 [ABB34012.1]
GT28 (1): Syncc9605_2463 [ABB36195.1]
GT35 (1): Syncc9605_0152 [ABB33928.1]
GT51 (1): Syncc9605_0805 [ABB34573.1]
GT60 (1): Syncc9605_1827 [ABB35572.1]
GT81 (1): Syncc9605_2607 [ABB36334.1]
GT83 (2): Syncc9605_0586 [ABB34360.1]; Syncc9605_2368 [ABB36100.1]
GTnc (1): Syncc9605_0143 [ABB33919.1]
CE9 (1): Syncc9605_2424 [ABB36156.1]
CE11 (1): Syncc9605_2118 [ABB35857.1]
CBM48+GH13 (3): Syncc9605_0815 [ABB34583.1]; Syncc9605_1018 [ABB34776.1]; Syncc9605_2094 [ABB35834.1]
CBM50+CBM50+CBM50 (1): Syncc9605_0496 [ABB34270.1]